A KEGG organism pathway
Organism: Macrococcus equi (Prokaryotes > Bacteria > Bacilli > Macrococcus)
The steps and any description are KEGG's general ones. This genome's genes are matched to them by orthology.
Only part of this genome's gene assignments is listed here.

## Reactions
- UDP-alpha-D-galactose <=> UDP-glucose. UDP-glucose <=> UDP-alpha-D-galactose (R00291, EC 5.1.3.2). Catalysed by UDP-glucose 4-epimerase: galE (ACMGE4_08975).
- D-Tagatose 6-phosphate <=> D-Tagatose 1,6-bisphosphate. D-Tagatose 6-phosphate + ATP <=> D-Tagatose 1,6-bisphosphate + ADP (R03236, EC 2.7.1.11). Catalysed by 6-phosphofructokinase 1: pfkA (ACMGE4_02835).
- D-Tagatose 6-phosphate <=> D-Tagatose 1,6-bisphosphate. CTP + D-Tagatose 6-phosphate <=> CDP + D-Tagatose 1,6-bisphosphate (R03237, EC 2.7.1.11). Catalysed by 6-phosphofructokinase 1: pfkA.
- D-Tagatose 6-phosphate <=> D-Tagatose 1,6-bisphosphate. UTP + D-Tagatose 6-phosphate <=> UDP + D-Tagatose 1,6-bisphosphate (R03238, EC 2.7.1.11). Catalysed by 6-phosphofructokinase 1: pfkA.
- D-Tagatose 6-phosphate <=> D-Tagatose 1,6-bisphosphate. ITP + D-Tagatose 6-phosphate <=> IDP + D-Tagatose 1,6-bisphosphate (R03239, EC 2.7.1.11). Catalysed by 6-phosphofructokinase 1: pfkA.
- D-Glucose 1-phosphate <=> UDP-glucose. UTP + D-Glucose 1-phosphate <=> Diphosphate + UDP-glucose (R00289, EC 2.7.7.9). Catalysed by UTP--glucose-1-phosphate uridylyltransferase: galU (ACMGE4_06940).

This pathway is Galactose metabolism - Macrococcus equi.
KEGG pathway maeq00052
Class: Metabolism > Carbohydrate metabolism
